Cysteine Metabolism in Jiangella alkaliphila DSM 45079
Subsystem of EMBL GEMs Jiangella alkaliphila DSM 45079, a genome-scale metabolic model of Jiangella alkaliphila DSM 45079. It holds 11 reactions and 19 genes.
The model file names no subsystems; reactions are grouped by the subsystem or pathway that their identifiers have in BiGG, VMH, KEGG or MetaCyc, so a group may be only a fragment of its pathway.

- Cys-Gly + H2O -> L-Cysteine + Glycine in the cytosol. Alanyl aminopeptidase (cys-gly) (EC 3.4.13.18), encoded by WP_046767420.1 or WP_046770649.1 or WP_046773079.1 or WP_052762511.1.
- L-Cysteine + H2O -> Hydrogen sulfide + Ammonium + Pyruvate in the cytosol. Cysteine Desulfhydrase (EC 4.4.1.8), encoded by WP_046768190.1 or WP_046771596.1.
- O-Acetyl-L-serine + Hydrogen sulfide -> Acetate + L-Cysteine + H+ in the cytosol. Cysteine synthase (EC 2.5.1.65), encoded by WP_046768617.1.
- L-Cysteine -> L-Alanine + Sulfur in the cytosol. Cysteine desulfurase, encoded by WP_046773079.1.
- ATP + GTP + H2O + Sulfate -> Adenosine 5'-phosphosulfate + GDP + Phosphate + Diphosphate in the cytosol. Sulfate adenyltransferase (EC 2.7.7.4), encoded by WP_046772615.1 or (WP_046769364.1 and WP_046769365.1).
- Adenosine 5'-phosphosulfate + ATP -> ADP + H+ + 3'-Phosphoadenylyl sulfate in the cytosol. Adenylyl-sulfate kinase (EC 2.7.1.25), encoded by WP_082155565.1 or (WP_046769364.1 and WP_046769365.1).
- 3'-Phosphoadenylyl sulfate + Reduced thioredoxin -> 2 H+ + Adenosine 3',5'-bisphosphate + Sulfite + Oxidized thioredoxin in the cytosol. Phosphoadenylyl-sulfate reductase (thioredoxin) (EC 1.8.4.8), encoded by WP_046769393.1 or WP_046770041.1 or WP_046772935.1 or WP_046773078.1.
- H2O + Adenosine 3',5'-bisphosphate -> AMP + Phosphate in the cytosol. 3',5'-bisphosphate nucleotidase (EC 3.1.3.7), encoded by WP_046768338.1 or WP_082155303.1.
- Acetyl-CoA + L-Serine <-> O-Acetyl-L-serine + Coenzyme A in the cytosol. Serine O-acetyltransferase (EC 2.3.1.30), encoded by WP_046772497.1.
- O-Acetyl-L-serine + Thiosulfate -> Acetate + S-Sulfo-L-cysteine in the cytosol. O-acetyl-L-serine sulfhydrylase (EC 2.5.1.47), encoded by WP_046771344.1.
- 2 Reduced glutathione + S-Sulfo-L-cysteine -> L-Cysteine + Oxidized glutathione + H+ + Sulfite in the cytosol. S-sulfo-L-cysteine sulfite lyase, no gene assigned.

Genes: WP_082155565.1, WP_046769364.1, WP_046769365.1, WP_046767420.1, WP_046770649.1, WP_046773079.1, WP_052762511.1, WP_046768338.1, WP_082155303.1, WP_046768190.1, WP_046771596.1, WP_046768617.1, WP_046769393.1, WP_046770041.1, WP_046772935.1, WP_046773078.1, WP_046772615.1, WP_046772497.1, WP_046771344.1